# Pentose phosphate pathway - Luteipulveratus mongoliensis
KEGG pathway lmoi00030
Organism: Luteipulveratus mongoliensis (Prokaryotes > Bacteria > Actinomycetota > Luteipulveratus)
Genes are placed on KEGG's reference pathway by orthology. The organism may not use every step.
Class: Metabolism > Carbohydrate metabolism

The pentose phosphate pathway is a process of glucose turnover that produces NADPH as reducing equivalents and pentoses as essential parts of nucleotides. There are two different phases in the pathway. One is irreversible oxidative phase in which glucose-6P is converted to ribulose-5P by oxidative decarboxylation, and NADPH is generated. The other is reversible non-oxidative phase in which phosphorylated sugars are interconverted to generate xylulose-5P, ribulose-5P, and ribose-5P. Phosphoribosyl pyrophosphate (PRPP) formed from ribose-5P is an activated compound used in the biosynthesis of histidine and purine/pyrimidine nucleotides. This pathway map also shows the Entner-Doudoroff pathway where 6-P-gluconate is dehydrated and then cleaved into pyruvate and glyceraldehyde-3P.

Pentose phosphate pathway (Pentose phosphate cycle) (module M00004, complete in this genome):
1) beta-D-Glucose 6-phosphate => D-Glucono-1,5-lactone 6-phosphate. beta-D-Glucose 6-phosphate + NADP+ <=> D-Glucono-1,5-lactone 6-phosphate + NADPH + H+ (R02736, EC 1.1.1.363, 1.1.1.49). Catalysed by glucose-6-phosphate 1-dehydrogenase: VV02_17690, VV02_14585. Alternatively: beta-D-Glucose 6-phosphate + NAD+ <=> D-Glucono-1,5-lactone 6-phosphate + NADH + H+ (R10907, EC 1.1.1.363). Catalysed by glucose-6-phosphate 1-dehydrogenase: VV02_17690, VV02_14585.
2) D-Glucono-1,5-lactone 6-phosphate => 6-Phospho-D-gluconate. D-Glucono-1,5-lactone 6-phosphate + H2O <=> 6-Phospho-D-gluconate (R02035, EC 3.1.1.31). Catalysed by 6-phosphogluconolactonase: VV02_14575; 6-phosphogluconolactonase: VV02_08320.
3) 6-Phospho-D-gluconate => D-Ribulose 5-phosphate. 6-Phospho-D-gluconate + NADP+ <=> D-Ribulose 5-phosphate + CO2 + NADPH + H+ (R01528, EC 1.1.1.44). Catalysed by 6-phosphogluconate dehydrogenase: VV02_02400. Alternatively: 6-Phospho-D-gluconate + NAD+ <=> D-Ribulose 5-phosphate + CO2 + NADH + H+ (R10221, EC 1.1.1.343). Catalysed by 6-phosphogluconate dehydrogenase: VV02_02400.
4) D-Ribulose 5-phosphate <=> D-Xylulose 5-phosphate (R01529, EC 5.1.3.1). Catalysed by ribulose-phosphate 3-epimerase: VV02_14090.
5) From the product of step 3: D-Ribulose 5-phosphate <=> D-Ribose 5-phosphate. D-Ribose 5-phosphate <=> D-Ribulose 5-phosphate (R01056, EC 5.3.1.6). Catalysed by ribose 5-phosphate isomerase B: VV02_18580.
6) D-Ribose 5-phosphate + D-Xylulose 5-phosphate <=> Sedoheptulose 7-phosphate + D-Glyceraldehyde 3-phosphate. Sedoheptulose 7-phosphate + D-Glyceraldehyde 3-phosphate <=> D-Ribose 5-phosphate + D-Xylulose 5-phosphate (R01641, EC 2.2.1.1). Catalysed by transketolase: VV02_14600.
7) Sedoheptulose 7-phosphate + D-Glyceraldehyde 3-phosphate <=> D-Erythrose 4-phosphate + D-Fructose 6-phosphate (R08575, EC 2.2.1.2). Catalysed by transaldolase: VV02_14595.
8) D-Erythrose 4-phosphate + D-Xylulose 5-phosphate <=> D-Fructose 6-phosphate + D-Glyceraldehyde 3-phosphate. D-Fructose 6-phosphate + D-Glyceraldehyde 3-phosphate <=> D-Erythrose 4-phosphate + D-Xylulose 5-phosphate (R01067, EC 2.2.1.1). Catalysed by transketolase: VV02_14600.
9) D-Fructose 6-phosphate <=> alpha-D-Glucose 6-phosphate. alpha-D-Glucose 6-phosphate <=> D-Fructose 6-phosphate (R13199, EC 5.3.1.9). Catalysed by glucose-6-phosphate isomerase: VV02_14590; glucose/mannose-6-phosphate isomerase: VV02_10740.
10) alpha-D-Glucose 6-phosphate <=> beta-D-Glucose 6-phosphate (R02739, EC 5.3.1.9). Catalysed by glucose-6-phosphate isomerase: VV02_14590; glucose/mannose-6-phosphate isomerase: VV02_10740.

Formaldehyde assimilation, ribulose monophosphate pathway (module M00345, partly present):
1) D-Ribulose 5-phosphate + Formaldehyde <=> D-arabino-Hex-3-ulose 6-phosphate. Reaction R05338. No gene is listed for this step.
2) D-arabino-Hex-3-ulose 6-phosphate <=> D-Fructose 6-phosphate. Reaction R05339. No gene is listed for this step.
3) D-Fructose 6-phosphate => D-Fructose 1,6-bisphosphate. ATP + D-Fructose 6-phosphate <=> ADP + D-Fructose 1,6-bisphosphate (R00756, EC 2.7.1.11). Catalysed by ATP-dependent phosphofructokinase / diphosphate-dependent phosphofructokinase: VV02_03655.
4) D-Fructose 1,6-bisphosphate <=> D-Glyceraldehyde 3-phosphate. D-Fructose 1,6-bisphosphate <=> Glycerone phosphate + D-Glyceraldehyde 3-phosphate (R01068, EC 4.1.2.13). Catalysed by fructose-bisphosphate aldolase, class II: VV02_06210, VV02_02345.

Further reactions:
  D-Ribose 5-phosphate <=> 5-Phospho-alpha-D-ribose 1-diphosphate. ATP + D-Ribose 5-phosphate <=> AMP + 5-Phospho-alpha-D-ribose 1-diphosphate (R01049, EC 2.7.6.1). Catalysed by ribose-phosphate pyrophosphokinase: VV02_08705, VV02_09425.
  D-Xylulose 5-phosphate => D-Glyceraldehyde 3-phosphate. D-Xylulose 5-phosphate + Orthophosphate <=> Acetyl phosphate + D-Glyceraldehyde 3-phosphate + H2O (R01621, EC 4.1.2.9). Catalysed by xylulose-5-phosphate/fructose-6-phosphate phosphoketolase: VV02_25095.
  D-Fructose 6-phosphate <=> D-Fructose 1,6-bisphosphate. Diphosphate + D-Fructose 6-phosphate <=> Orthophosphate + D-Fructose 1,6-bisphosphate (R00764, EC 2.7.1.90). Catalysed by ATP-dependent phosphofructokinase / diphosphate-dependent phosphofructokinase: VV02_03655.
  D-Fructose 1,6-bisphosphate => D-Fructose 6-phosphate. D-Fructose 1,6-bisphosphate + H2O <=> D-Fructose 6-phosphate + Orthophosphate (R00762, EC 3.1.3.11). Catalysed by fructose-1,6-bisphosphatase II: VV02_20760.
  alpha-D-Glucose 6-phosphate <=> beta-D-Fructose 6-phosphate (R02740, EC 5.3.1.9). Catalysed by glucose-6-phosphate isomerase: VV02_14590; glucose/mannose-6-phosphate isomerase: VV02_10740.
  D-Gluconic acid => 6-Phospho-D-gluconate. ATP + D-Gluconic acid <=> ADP + 6-Phospho-D-gluconate (R01737, EC 2.7.1.12). Catalysed by gluconokinase: VV02_22805.
  D-Glucono-1,5-lactone => D-Gluconic acid. D-Glucono-1,5-lactone + H2O <=> D-Gluconic acid (R01519, EC 3.1.1.17). Catalysed by gluconolactonase: VV02_03525.
  D-Ribose <=> D-Ribose 5-phosphate. ATP + D-Ribose <=> ADP + D-Ribose 5-phosphate (R01051, EC 2.7.1.15). Catalysed by ribokinase: VV02_11405.
  alpha-D-Ribose 1-phosphate <=> D-Ribose 5-phosphate (R01057, EC 5.4.2.2). Catalysed by phosphoglucomutase: VV02_19270.
  2-Deoxy-D-ribose 5-phosphate <=> D-Glyceraldehyde 3-phosphate. 2-Deoxy-D-ribose 5-phosphate <=> D-Glyceraldehyde 3-phosphate + Acetaldehyde (R01066, EC 4.1.2.4). Catalysed by deoxyribose-phosphate aldolase: VV02_10175.
  Deoxyribose <=> 2-Deoxy-D-ribose 5-phosphate. 2-Deoxy-D-ribose 5-phosphate + ADP <=> Deoxyribose + ATP (R02750, EC 2.7.1.15). Catalysed by ribokinase: VV02_11405.

Other genes on the map:
  VV02_16165: theronine dehydrogenase [K22969; EC 1.1.1.47]

Compounds on the reference map, across all species:
Pyruvate; D-Glucose; D-Fructose 6-phosphate; D-Ribose 5-phosphate; D-Glyceraldehyde 3-phosphate; 5-Phospho-alpha-D-ribose 1-diphosphate; D-Ribose; 3-Phospho-D-glycerate; D-Glucono-1,5-lactone; D-Ribulose 5-phosphate; 2-Dehydro-3-deoxy-D-gluconate; beta-D-Glucose; D-Xylulose 5-phosphate; D-Gluconic acid; D-Glycerate; D-Erythrose 4-phosphate; 6-Phospho-D-gluconate; D-Fructose 1,6-bisphosphate; D-Glyceraldehyde; alpha-D-Ribose 1-phosphate; 2-Phospho-D-glycerate; alpha-D-Glucose 6-phosphate; 2-Deoxy-D-ribose 1-phosphate; 2-Deoxy-D-ribose 5-phosphate; D-Ribose 1,5-bisphosphate; beta-D-Glucose 6-phosphate; D-Ribulose 1,5-bisphosphate; 6-Phospho-2-dehydro-D-gluconate; D-Glucono-1,5-lactone 6-phosphate; Deoxyribose; Sedoheptulose; 2-Amino-2-deoxy-D-gluconate; 2-Dehydro-3-deoxy-6-phospho-D-gluconate; Sedoheptulose 7-phosphate; D-arabino-Hex-3-ulose 6-phosphate; 2-Keto-D-gluconic acid; D-Glucosaminate-6-phosphate

Modules complete in this genome:
  Pentose phosphate pathway (Pentose phosphate cycle) (M00004)
  PRPP biosynthesis, ribose-5P => PRPP (M00005)
  Pentose phosphate pathway, oxidative phase, glucose-6P => ribulose-5P (M00006)
  Pentose phosphate pathway, non-oxidative phase, fructose-6P => ribose-5P (M00007)

Related pathways:
  Glycolysis / Gluconeogenesis; Pentose and glucuronate interconversions; Galactose metabolism; Purine metabolism; Pyrimidine metabolism; Histidine metabolism; Glyoxylate and dicarboxylate metabolism; Vitamin B6 metabolism
